A KEGG organism pathway
Organism: Enterobacteriaceae endosymbiont of Plateumaris pusilla (Prokaryotes > Bacteria > Enterobacteria > unclassified Enterobacteriaceae)
Genes are placed on KEGG's reference pathway by orthology. The organism may not use every step.

## Reactions
- D-Fructose 6-phosphate => D-Fructose 1,6-bisphosphate. ATP + D-Fructose 6-phosphate <=> ADP + D-Fructose 1,6-bisphosphate (R00756, EC 2.7.1.11). Catalysed by 6-phosphofructokinase 1: pfkA (GJT83_00315).
- D-Fructose 1,6-bisphosphate <=> D-Glyceraldehyde 3-phosphate. D-Fructose 1,6-bisphosphate <=> Glycerone phosphate + D-Glyceraldehyde 3-phosphate (R01068, EC 4.1.2.13). Catalysed by fructose-bisphosphate aldolase, class II: fbaA (GJT83_00685).
- D-Glyceraldehyde 3-phosphate <=> Glycerone phosphate (R01015, EC 5.3.1.1). Catalysed by triosephosphate isomerase (TIM): GJT83_01040.
- D-Fructose 1-phosphate <=> Glycerone phosphate + D-Glyceraldehyde (R02568, EC 4.1.2.13). Catalysed by fructose-bisphosphate aldolase, class II: fbaA.

This pathway is Fructose and mannose metabolism - Enterobacteriaceae endosymbiont of Plateumaris pusilla.
KEGG pathway eep00051
Class: Metabolism > Carbohydrate metabolism
